Pathway: Pentose and glucuronate interconversions - Haemophilus seminalis
KEGG pathway hsem00040
Organism: Haemophilus seminalis (Prokaryotes > Bacteria > other Gammaproteobacteria > Haemophilus)
The steps and any description are KEGG's general ones. This genome's genes are matched to them by orthology.
Class: Metabolism > Carbohydrate metabolism

Reactions:
  D-Glucose 1-phosphate => UDP-glucose. UTP + D-Glucose 1-phosphate <=> Diphosphate + UDP-glucose (R00289, EC 2.7.7.9). Catalysed by UTP--glucose-1-phosphate uridylyltransferase: galU (L3077_01100).
  D-Ribulose 5-phosphate <=> D-Xylulose 5-phosphate (R01529, EC 5.1.3.1). Catalysed by ribulose-phosphate 3-epimerase: rpe (L3077_02350).
